Aminoacyl-tRNA biosynthesis - Clostridium isatidis
KEGG pathway cia00970
Organism: Clostridium isatidis (Prokaryotes > Bacteria > Clostridia > Clostridium)
The steps and any description are KEGG's general ones. This genome's genes are matched to them by orthology.
Class: Genetic Information Processing > Translation

Reactions:
- L-Tyrosine => L-Tyrosyl-tRNA(Tyr). ATP + L-Tyrosine + tRNA(Tyr) <=> AMP + Diphosphate + L-Tyrosyl-tRNA(Tyr) (R02918, EC 6.1.1.1). Catalysed by tyrosyl-tRNA synthetase: BEN51_04705, BEN51_08575.
- L-Alanine => L-Alanyl-tRNA. ATP + L-Alanine + tRNA(Ala) <=> AMP + Diphosphate + L-Alanyl-tRNA (R03038, EC 6.1.1.7). Catalysed by alanyl-tRNA synthetase: BEN51_05840.
- L-Arginine => L-Arginyl-tRNA(Arg). ATP + L-Arginine + tRNA(Arg) <=> AMP + Diphosphate + L-Arginyl-tRNA(Arg) (R03646, EC 6.1.1.19). Catalysed by arginyl-tRNA synthetase: BEN51_09065.
- L-Asparaginyl-tRNA(Asn) => L-Aspartyl-tRNA(Asn). L-Asparaginyl-tRNA(Asn) + L-Glutamate + Orthophosphate + ADP <=> L-Aspartyl-tRNA(Asn) + L-Glutamine + ATP + H2O (R04212, EC 6.3.5.6). Catalysed by aspartyl-tRNA(Asn)/glutamyl-tRNA(Gln) amidotransferase subunit A: BEN51_01675; aspartyl-tRNA(Asn)/glutamyl-tRNA(Gln) amidotransferase subunit B: BEN51_01680; aspartyl-tRNA(Asn)/glutamyl-tRNA(Gln) amidotransferase subunit C: BEN51_01670.
- L-Cysteine => L-Cysteinyl-tRNA(Cys). ATP + L-Cysteine + tRNA(Cys) <=> AMP + Diphosphate + L-Cysteinyl-tRNA(Cys) (R03650, EC 6.1.1.16). Catalysed by cysteinyl-tRNA synthetase: BEN51_01100.
- L-Glutamine => Glutaminyl-tRNA. ATP + L-Glutamine + tRNA(Gln) <=> AMP + Diphosphate + Glutaminyl-tRNA (R03652, EC 6.1.1.18). Catalysed by glutaminyl-tRNA synthetase: BEN51_09525.
- Glutaminyl-tRNA => L-Glutamyl-tRNA(Gln). Glutaminyl-tRNA + L-Glutamate + Orthophosphate + ADP <=> L-Glutamyl-tRNA(Gln) + L-Glutamine + ATP + H2O (R03905, EC 6.3.5.7). Catalysed by aspartyl-tRNA(Asn)/glutamyl-tRNA(Gln) amidotransferase subunit A: BEN51_01675; aspartyl-tRNA(Asn)/glutamyl-tRNA(Gln) amidotransferase subunit B: BEN51_01680; aspartyl-tRNA(Asn)/glutamyl-tRNA(Gln) amidotransferase subunit C: BEN51_01670.
- Glycine => Glycyl-tRNA(Gly). ATP + Glycine + tRNA(Gly) <=> AMP + Diphosphate + Glycyl-tRNA(Gly) (R03654, EC 6.1.1.14). Catalysed by glycyl-tRNA synthetase: BEN51_00915.
- L-Histidine => L-Histidyl-tRNA(His). ATP + L-Histidine + tRNA(His) <=> AMP + Diphosphate + L-Histidyl-tRNA(His) (R03655, EC 6.1.1.21). Catalysed by histidyl-tRNA synthetase: BEN51_03425.
- L-Isoleucine => L-Isoleucyl-tRNA(Ile). ATP + L-Isoleucine + tRNA(Ile) <=> AMP + Diphosphate + L-Isoleucyl-tRNA(Ile) (R03656, EC 6.1.1.5). Catalysed by isoleucyl-tRNA synthetase: BEN51_00360.
- L-Leucine => L-Leucyl-tRNA. ATP + L-Leucine + tRNA(Leu) <=> AMP + Diphosphate + L-Leucyl-tRNA (R03657, EC 6.1.1.4). Catalysed by leucyl-tRNA synthetase: BEN51_06880.
- L-Lysine => L-Lysyl-tRNA. ATP + L-Lysine + tRNA(Lys) <=> AMP + Diphosphate + L-Lysyl-tRNA (R03658, EC 6.1.1.6). Catalysed by lysyl-tRNA synthetase, class II: BEN51_00895.
- L-Methionine => L-Methionyl-tRNA. ATP + L-Methionine + tRNA(Met) <=> AMP + Diphosphate + L-Methionyl-tRNA (R03659, EC 6.1.1.10). Catalysed by methionyl-tRNA synthetase: BEN51_00410, BEN51_00420.
- L-Methionyl-tRNA + 10-Formyltetrahydrofolate <=> Tetrahydrofolate + N-Formylmethionyl-tRNA (R03940, EC 2.1.2.9). Catalysed by methionyl-tRNA formyltransferase: BEN51_05635.
- L-Phenylalanine => L-Phenylalanyl-tRNA(Phe). ATP + L-Phenylalanine + tRNA(Phe) <=> AMP + Diphosphate + L-Phenylalanyl-tRNA(Phe) (R03660, EC 6.1.1.20). Catalysed by phenylalanyl-tRNA synthetase alpha chain: BEN51_03795; phenylalanyl-tRNA synthetase beta chain: BEN51_03800.
- L-Proline => L-Prolyl-tRNA(Pro). ATP + L-Proline + tRNA(Pro) <=> AMP + Diphosphate + L-Prolyl-tRNA(Pro) (R03661, EC 6.1.1.15). Catalysed by prolyl-tRNA synthetase: BEN51_01095.
- L-Serine => L-Seryl-tRNA(Ser). ATP + L-Serine + tRNA(Ser) <=> AMP + Diphosphate + L-Seryl-tRNA(Ser) (R03662, EC 6.1.1.11). Catalysed by seryl-tRNA synthetase: BEN51_00120.
- L-Threonine => L-Threonyl-tRNA(Thr). ATP + L-Threonine + tRNA(Thr) <=> AMP + Diphosphate + L-Threonyl-tRNA(Thr) (R03663, EC 6.1.1.3). Catalysed by threonyl-tRNA synthetase: BEN51_01750.
- L-Tryptophan => L-Tryptophanyl-tRNA(Trp). ATP + L-Tryptophan + tRNA(Trp) <=> AMP + Diphosphate + L-Tryptophanyl-tRNA(Trp) (R03664, EC 6.1.1.2). Catalysed by tryptophanyl-tRNA synthetase: BEN51_08610.
- L-Valine => L-Valyl-tRNA(Val). ATP + L-Valine + tRNA(Val) <=> AMP + Diphosphate + L-Valyl-tRNA(Val) (R03665, EC 6.1.1.9). Catalysed by valyl-tRNA synthetase: BEN51_03620.
- L-Aspartate => L-Aspartyl-tRNA(Asp). tRNA(Asp) + L-Aspartate + ATP <=> L-Aspartyl-tRNA(Asp) + Diphosphate + AMP (R05577, EC 6.1.1.12). Catalysed by aspartyl-tRNA synthetase: BEN51_03430.
- L-Glutamate => L-Glutamyl-tRNA(Glu). tRNA(Glu) + L-Glutamate + ATP <=> L-Glutamyl-tRNA(Glu) + Diphosphate + AMP (R05578, EC 6.1.1.17). Catalysed by glutamyl-tRNA synthetase: BEN51_09575.
- L-Serine => L-Seryl-tRNA(Sec). ATP + L-Serine + tRNA(Sec) <=> AMP + Diphosphate + L-Seryl-tRNA(Sec) (R08218, EC 6.1.1.11). Catalysed by seryl-tRNA synthetase: BEN51_00120.

Other genes on the map:
- BEN51_00060: tRNA-Ala [K14218]
- BEN51_00095: tRNA-Ala [K14218]
- BEN51_00935: tRNA-Ala [K14218]
- BEN51_12800: tRNA-Ala [K14218]
- BEN51_00175: tRNA-Arg [K14219]
- BEN51_11675: tRNA-Arg [K14219]
- BEN51_11745: tRNA-Arg [K14219]
- BEN51_11780: tRNA-Arg [K14219]
- BEN51_11795: tRNA-Arg [K14219]
- BEN51_13140: tRNA-Arg [K14219]
- BEN51_00900: tRNA-Asn [K14220]
- BEN51_00905: tRNA-Asn [K14220]
- BEN51_00910: tRNA-Asn [K14220]
- BEN51_11655: tRNA-Asn [K14220]
- BEN51_13420: tRNA-Asp [K14221]
- BEN51_13440: tRNA-Asp [K14221]
- BEN51_13455: tRNA-Asp [K14221]
- BEN51_00960: tRNA-Cys [K14222]
- BEN51_03750: tRNA-Cys [K14222]
- BEN51_11730: tRNA-Gln [K14223]
- BEN51_11770: tRNA-Gln [K14223]
- BEN51_13285: tRNA-Gln [K14223]
- BEN51_13430: tRNA-Glu [K14224]
- BEN51_13450: tRNA-Glu [K14224]
- BEN51_13465: tRNA-Glu [K14224]
- BEN51_01760: tRNA-Gly [K14225]
- BEN51_01775: tRNA-Gly [K14225]
- BEN51_11710: tRNA-Gly [K14225]
- BEN51_11715: tRNA-Gly [K14225]
- BEN51_11750: tRNA-Gly [K14225]
- BEN51_11755: tRNA-Gly [K14225]
- BEN51_11785: tRNA-Gly [K14225]
- BEN51_11800: tRNA-Gly [K14225]
- BEN51_13290: tRNA-Arg [K14225]
- BEN51_11735: tRNA-His [K14226]
- BEN51_11775: tRNA-His [K14226]
- BEN51_00940: tRNA-Ile [K14227]
- BEN51_11665: tRNA-Ile [K14227]
- BEN51_00820: tRNA-Leu [K14228]
- BEN51_00835: tRNA-Leu [K14228]
- BEN51_00850: tRNA-Leu [K14228]
- BEN51_01755: tRNA-Leu [K14228]
- BEN51_03090: tRNA-Leu [K14228]
- BEN51_09150: tRNA-Leu [K14228]
- BEN51_11720: tRNA-Leu [K14228]
- BEN51_11760: tRNA-Leu [K14228]
- BEN51_01780: tRNA-Lys [K14229]
- BEN51_11725: tRNA-Lys [K14229]
- BEN51_11740: tRNA-Lys [K14229]
- BEN51_11765: tRNA-Lys [K14229]
- BEN51_12835: tRNA-Lys [K14229]
- BEN51_12845: tRNA-Lys [K14229]
- BEN51_00055: tRNA-Met [K14230]
- BEN51_00825: tRNA-Met [K14230]
- BEN51_00830: tRNA-Met [K14230]
- BEN51_00840: tRNA-Met [K14230]
- BEN51_00845: tRNA-Met [K14230]
- BEN51_06680: tRNA-Met [K14230]
- BEN51_12805: tRNA-Met [K14230]
- BEN51_00955: tRNA-Phe [K14231]
- BEN51_12730: tRNA-Phe [K14231]
- BEN51_12760: tRNA-Phe [K14231]
- BEN51_11790: tRNA-Pro [K14232]
- BEN51_11805: tRNA-Pro [K14232]
- BEN51_12710: tRNA-Pro [K14232]
- BEN51_00125: tRNA-Ser [K14233]
- BEN51_00130: tRNA-Ser [K14233]
- BEN51_00135: tRNA-Ser [K14233]
- BEN51_13120: tRNA-Ser [K14233]
- BEN51_01125: tRNA-Thr [K14234]
- BEN51_11295: tRNA-Thr [K14234]
- BEN51_11310: tRNA-Thr [K14234]
- BEN51_13415: tRNA-Thr [K14234]
- BEN51_13435: tRNA-Thr [K14234]
- BEN51_11195: tRNA-Trp [K14235]
- BEN51_11200: tRNA-Trp [K14235]
- BEN51_11290: tRNA-Tyr [K14236]
- BEN51_11305: tRNA-Tyr [K14236]
- BEN51_11315: tRNA-Tyr [K14236]
- BEN51_11300: tRNA-Val [K14237]
- BEN51_13425: tRNA-Val [K14237]
- BEN51_13445: tRNA-Val [K14237]
- BEN51_13460: tRNA-Val [K14237]
